MapMan bin: Cell wall organisation > pectin > rhamnogalacturonan I > biosynthesis > rhamnosyltransferase
Species: Zostera marina
Database: MapMan bin assignment (PLAZA 5.0)
Identifier: 21.3.2.1.1
Parent bin: Cell wall organisation > pectin > rhamnogalacturonan I > biosynthesis

Genes assigned to this bin (8):
- Zosma02g17010
- Zosma02g17020
- Zosma02g21040
- Zosma03g20490
- Zosma03g20520
- Zosma03g20550
- Zosma03g30360
- Zosma04g19570
